Organism: Sphingomonas panacis. Proteins placed by automatic annotation (unreviewed entries).

Sub-pathway: 5-aminolevulinate from glycine
Step 1 of 1: 5-aminolevulinate synthase (EC 2.3.1.37). Genes: AWL63_01290 (A0A1B3ZG74)
  succinyl-CoA + glycine + H(+) = 5-aminolevulinate + CO2 + CoA [RHEA:12921]

Sub-pathway: coproporphyrinogen-III from 5-aminolevulinate
Step 1 of 4: porphobilinogen synthase (EC 4.2.1.24). Genes: AWL63_20715 (A0A1B3ZF06)
  2 5-aminolevulinate = porphobilinogen + 2 H2O + H(+) [RHEA:24064]
Step 2 of 4: hydroxymethylbilane synthase (EC 2.5.1.61). Genes: hemC (AWL63_05840, A0A1B3Z804)
  4 porphobilinogen + H2O = hydroxymethylbilane + 4 NH4(+) [RHEA:13185]
Step 4 of 4: uroporphyrinogen decarboxylase (EC 4.1.1.37). Genes: hemE (AWL63_04990, A0A1B3Z7M0)
  uroporphyrinogen III + 4 H(+) = coproporphyrinogen III + 4 CO2 [RHEA:19865]

Sub-pathway: protoporphyrinogen-IX from coproporphyrinogen-III (AdoMet route)
Step 1 of 1: coproporphyrinogen dehydrogenase (EC 1.3.98.3). Genes: AWL63_17750 (A0A1B3ZDL0)
  coproporphyrinogen III + 2 S-adenosyl-L-methionine = protoporphyrinogen IX + 2 5'-deoxyadenosine + 2 L-methionine + 2 CO2 [RHEA:15425]

Sub-pathway: protoporphyrin-IX from protoporphyrinogen-IX
Step 1 of 1. Genes: AWL63_04985 (A0A1B3Z7L1)
  protoporphyrinogen IX + 3 A = protoporphyrin IX + 3 AH2 [RHEA:62000]

Pathway: protoporphyrin-IX biosynthesis (porphyrin-containing compound metabolism) in Sphingomonas panacis.
